A KEGG organism pathway
Organism: Jatrophihabitans sp. GAS493 (Prokaryotes > Bacteria > Actinomycetota > Jatrophihabitans)
Derived from the reference map by orthology, which does not show that the pathway is active here.
Only part of this genome's gene assignments is listed here.

## Reactions
2,5-Dichloro-carboxymethylenebut-2-en-4-olide => 2,5-Dichloro-4-oxohex-2-enedioate. 2,5-Dichloro-carboxymethylenebut-2-en-4-olide + H2O <=> 2,5-Dichloro-4-oxohex-2-enedioate (R06835, EC 3.1.1.45). Catalysed by carboxymethylenebutenolidase: SAMN05892883_3051.
cis-2-Chloro-4-carboxymethylenebut-2-en-1,4-olide => 2-Chloromaleylacetate. cis-2-Chloro-4-carboxymethylenebut-2-en-1,4-olide + H2O <=> 2-Chloromaleylacetate (R05511, EC 3.1.1.45). Catalysed by carboxymethylenebutenolidase: SAMN05892883_3051.
trans-4-Carboxymethylenebut-2-en-4-olide => 2-Maleylacetate. trans-4-Carboxymethylenebut-2-en-4-olide + H2O <=> 2-Maleylacetate (R06838, EC 3.1.1.45). Catalysed by carboxymethylenebutenolidase: SAMN05892883_3051.
cis-4-Carboxymethylenebut-2-en-4-olide => 2-Maleylacetate. cis-4-Carboxymethylenebut-2-en-4-olide + H2O <=> 2-Maleylacetate (R03893, EC 3.1.1.45). Catalysed by carboxymethylenebutenolidase: SAMN05892883_3051.
Protoanemonin => cis-Acetylacrylate. Protoanemonin + H2O <=> cis-Acetylacrylate (R05510, EC 3.1.1.45). Catalysed by carboxymethylenebutenolidase: SAMN05892883_3051.
2,3,5-Trichlorodienelactone => 2,3,5-Trichloromaleylacetate. 2,3,5-Trichlorodienelactone + H2O <=> 2,3,5-Trichloromaleylacetate (R09136, EC 3.1.1.45). Catalysed by carboxymethylenebutenolidase: SAMN05892883_3051.

Name of this pathway: Chlorocyclohexane and chlorobenzene degradation - Jatrophihabitans sp. GAS493
KEGG pathway jat00361
Class: Metabolism > Xenobiotics biodegradation and metabolism
